Disease: MASS Syndrome
Species: Mus musculus
Database: Rat Genome Database disease ontology annotations
Identifier: DOID:9007706
Synonyms: Mass phenotype; OCTD; Overlap connective tissue disease
Parent terms: is a myopia; is a syndrome; is a skin disease; is a mitral valve prolapse
Evidence codes: ISO sequence orthology

Genes annotated directly (2):
- Col2a1 (collagen, type II, alpha 1): ISO from ClinVar PMID:25741868
- Fbn1 (fibrillin 1): ISO from CTD; ISO from OMIM; ISO from ClinVar PMID:10464652
